beta-Alanine metabolism - Bordetella pertussis 137
KEGG pathway bpeu00410
Organism: Bordetella pertussis 137 (Prokaryotes > Bacteria > Betaproteobacteria > Bordetella)
Genes are placed on KEGG's reference pathway by orthology. The organism may not use every step.
Class: Metabolism > Metabolism of other amino acids

[Reactions]
  Propenoyl-CoA <=> 3-Hydroxypropionyl-CoA. 3-Hydroxypropionyl-CoA <=> Propenoyl-CoA + H2O (R03045, EC 4.2.1.17). Catalysed by enoyl-CoA hydratase: Q425_32550; 3-hydroxyacyl-CoA dehydrogenase / enoyl-CoA hydratase / 3-hydroxybutyryl-CoA epimerase: Q425_15200.
  3-Oxopropanoate => Acetyl-CoA. 3-Oxopropanoate + CoA + NAD+ <=> Acetyl-CoA + CO2 + NADH + H+ (R00705, EC 1.2.1.18, 1.2.1.27). Catalysed by malonate-semialdehyde dehydrogenase (acetylating) / methylmalonate-semialdehyde dehydrogenase: Q425_17940, Q425_22130.
  3-Oxopropanoate => Acetyl-CoA. 3-Oxopropanoate + CoA + NADP+ <=> Acetyl-CoA + CO2 + NADPH + H+ (R00706, EC 1.2.1.18). Catalysed by malonate-semialdehyde dehydrogenase (acetylating) / methylmalonate-semialdehyde dehydrogenase: Q425_17940, Q425_22130.
  3-Oxopropanoate <=> beta-Alanine. L-Alanine + 3-Oxopropanoate <=> Pyruvate + beta-Alanine (R00907, EC 2.6.1.18). Catalysed by beta-alanine--pyruvate transaminase: Q425_31350.
  beta-Alanine <=> 3-Oxopropanoate. beta-Alanine + 2-Oxoglutarate <=> 3-Oxopropanoate + L-Glutamate (R00908, EC 2.6.1.19). Catalysed by 4-aminobutyrate aminotransferase: goaG (Q425_15330); 4-aminobutyrate aminotransferase / (S)-3-amino-2-methylpropionate transaminase / 5-aminovalerate transaminase: Q425_16130.
  beta-Alanine => Pantothenate. ATP + (R)-Pantoate + beta-Alanine <=> AMP + Diphosphate + Pantothenate (R02473, EC 6.3.2.1). Catalysed by pantoate--beta-alanine ligase: panC (Q425_37380).
  L-Aspartate => beta-Alanine. L-Aspartate <=> beta-Alanine + CO2 (R00489, EC 4.1.1.11). Catalysed by aspartate 1-decarboxylase: panD (Q425_28140).
  Malonyl-CoA => Acetyl-CoA. Malonyl-CoA <=> Acetyl-CoA + CO2 (R00233, EC 4.1.1.9). Catalysed by malonyl-CoA decarboxylase: Q425_29870.
  3-Ureidopropionate <=> beta-Alanine. 3-Ureidopropionate + H2O <=> beta-Alanine + CO2 + Ammonia (R00905, EC 3.5.1.6). Catalysed by beta-ureidopropionase / N-carbamoyl-L-amino-acid hydrolase: Q425_16100, amaB (Q425_17160).
  3-Aminopropanal => beta-Alanine. 3-Aminopropanal + NAD+ + H2O <=> beta-Alanine + NADH + H+ (R00904, EC 1.2.1.3). Catalysed by aldehyde dehydrogenase (NAD+): Q425_38620.
  4-Aminobutyraldehyde => 4-Aminobutanoate. 4-Aminobutyraldehyde + NAD+ + H2O <=> 4-Aminobutanoate + NADH + H+ (R02549, EC 1.2.1.3). Catalysed by aldehyde dehydrogenase (NAD+): Q425_38620.
